Organism: Triticum dicoccoides
Source: MapMan bin assignment (PLAZA 5.0)

Genes assigned to this bin (2):
- LOC119301685 (AUGMIN subunit 8-like)
- TRIDC5BG037510

MapMan bin: Cytoskeleton organisation > microtubular network > microtubule Tubulin heterodimer formation > Augmin gamma-Tubulin Ring Complex recruiting complex > component AUG8
Identifier: 20.1.2.2.8
Parent bin: Cytoskeleton organisation > microtubular network > microtubule Tubulin heterodimer formation > Augmin gamma-Tubulin Ring Complex recruiting complex
